Beta-ketoadipate pathway in Pseudomonas reinekei

Class: Aromatic compound metabolism. Proteins placed by automatic annotation (unreviewed entries).

Sub-pathway: 5-oxo-4,5-dihydro-2-furylacetate from catechol
Step 1 of 3: catechol 1,2-dioxygenase (EC 1.13.11.1). Genes: BVK86_27610 (A0F0B5), BVK86_00525 (Q0VH42)
  catechol + O2 = cis,cis-muconate + 2 H(+) [RHEA:23852]
Step 3 of 3: muconolactone Delta-isomerase (EC 5.3.3.4). Genes: BVK86_27615 (A0F0B4), BVK86_00410 (C5MR75)
  (S)-muconolactone = (4,5-dihydro-5-oxofuran-2-yl)-acetate [RHEA:12348]

Sub-pathway: acetyl-CoA and succinyl-CoA from 3-oxoadipate
Step 1 of 2: 3-oxoadipate CoA-transferase (EC 2.8.3.6). Genes: BVK86_00390 (D2I936), BVK86_00385 (D2I937), BVK86_26780 (A0A1H0HMY1), BVK86_26775 (A0A1H0HN72), BVK86_28525 (A0A1H0KM10), BVK86_28520 (A0A1H0KM25)
  3-oxoadipate + succinyl-CoA = 3-oxoadipyl-CoA + succinate [RHEA:12048]
